Organism: Parvibaculum sedimenti. Proteins placed by automatic annotation (unreviewed entries).

Sub-pathway: heme O from protoheme
Step 1 of 1: heme o synthase (EC 2.5.1.141). Genes: ctaB (F2P47_10135, A0A6N6VG50)
  heme b + (2E,6E)-farnesyl diphosphate + H2O = Fe(II)-heme o + diphosphate [RHEA:28070]

Pathway: heme O biosynthesis (porphyrin-containing compound metabolism) in Parvibaculum sedimenti.
